Pathway: Glycerophospholipid metabolism - Methylobacterium durans
KEGG pathway mets00564
Organism: Methylobacterium durans (Prokaryotes > Bacteria > Alphaproteobacteria > Methylobacterium)
Genes are placed on KEGG's reference pathway by orthology. The organism may not use every step.
Class: Metabolism > Lipid metabolism

## Phosphatidylcholine (PC) biosynthesis, PE => PC (module M00091, complete in this genome)
1) Phosphatidylethanolamine => Phosphatidyl-N-methylethanolamine. S-Adenosyl-L-methionine + Phosphatidylethanolamine <=> S-Adenosyl-L-homocysteine + Phosphatidyl-N-methylethanolamine (R02056, EC 2.1.1.17). Catalysed by phosphatidylethanolamine/phosphatidyl-N-methylethanolamine N-methyltransferase: DK389_07090, DK389_18970.
2) Phosphatidyl-N-methylethanolamine => Phosphatidyl-N-dimethylethanolamine. S-Adenosyl-L-methionine + Phosphatidyl-N-methylethanolamine <=> S-Adenosyl-L-homocysteine + Phosphatidyl-N-dimethylethanolamine (R03424, EC 2.1.1.71). Catalysed by phosphatidylethanolamine/phosphatidyl-N-methylethanolamine N-methyltransferase: DK389_07090, DK389_18970.
3) Phosphatidyl-N-dimethylethanolamine => Phosphatidylcholine. S-Adenosyl-L-methionine + Phosphatidyl-N-dimethylethanolamine <=> S-Adenosyl-L-homocysteine + Phosphatidylcholine (R01320, EC 2.1.1.71). Catalysed by phosphatidylethanolamine/phosphatidyl-N-methylethanolamine N-methyltransferase: DK389_07090, DK389_18970.

## Phosphatidylethanolamine (PE) biosynthesis, PA => PS => PE (module M00093, partly present)
1) Phosphatidate => CDP-diacylglycerol. Reaction R01799. No gene is listed for this step.
2) CDP-diacylglycerol => Phosphatidylserine. CDP-diacylglycerol + L-Serine <=> CMP + Phosphatidylserine (R01800, EC 2.7.8.8). Catalysed by CDP-diacylglycerol---serine O-phosphatidyltransferase: DK389_03485.
3) Phosphatidylserine => Phosphatidylethanolamine. Phosphatidylserine <=> Phosphatidylethanolamine + CO2 (R02055, EC 4.1.1.65). Catalysed by phosphatidylserine decarboxylase: DK389_03490.

## Further reactions
- 1,2-Diacyl-sn-glycerol => Phosphatidate. ATP + 1,2-Diacyl-sn-glycerol <=> ADP + Phosphatidate (R02240, EC 2.7.1.107). Catalysed by diacylglycerol kinase (ATP): DK389_18715.
- sn-Glycerol 3-phosphate <=> Glycerone phosphate. sn-Glycerol 3-phosphate + NAD+ <=> Glycerone phosphate + NADH + H+ (R00842, EC 1.1.1.94). Catalysed by glycerol-3-phosphate dehydrogenase (NAD(P)+): DK389_10155.
- 1-Acyl-sn-glycerol 3-phosphate => Phosphatidate. Phosphatidate + CoA <=> 1-Acyl-sn-glycerol 3-phosphate + Acyl-CoA (R02241, EC 2.3.1.51). Catalysed by 1-acyl-sn-glycerol-3-phosphate acyltransferase: DK389_11645.
- sn-Glycerol 3-phosphate <=> Glycerone phosphate. sn-Glycerol 3-phosphate + NADP+ <=> Glycerone phosphate + NADPH + H+ (R00844, EC 1.1.1.94). Catalysed by glycerol-3-phosphate dehydrogenase (NAD(P)+): DK389_10155.
- sn-Glycerol 3-phosphate <=> Glycerone phosphate. sn-Glycerol 3-phosphate + FAD <=> Glycerone phosphate + FADH2 (R00848, EC 1.1.5.3). Catalysed by glycerol-3-phosphate dehydrogenase: DK389_05220.
- sn-Glycerol 3-phosphate => 1-Acyl-sn-glycerol 3-phosphate. Acyl phosphate + sn-Glycerol 3-phosphate <=> 1-Acyl-sn-glycerol 3-phosphate + Orthophosphate (R12241, EC 2.3.1.275). Catalysed by acyl phosphate:glycerol-3-phosphate acyltransferase: DK389_20355.
- Ethanolamine <=> Acetaldehyde. Ethanolamine <=> Acetaldehyde + Ammonia (R00749, EC 4.3.1.7). Catalysed by ethanolamine ammonia-lyase large subunit: DK389_19870; ethanolamine ammonia-lyase small subunit: DK389_19875.
- CDP-diacylglycerol => Phosphatidate. CDP-diacylglycerol + H2O <=> CMP + Phosphatidate (R01797, EC 3.6.1.26). Catalysed by CDP-diacylglycerol pyrophosphatase: DK389_03155, DK389_08370.
- CDP-diacylglycerol => Phosphatidylglycerophosphate. CDP-diacylglycerol + sn-Glycerol 3-phosphate <=> CMP + Phosphatidylglycerophosphate (R01801, EC 2.7.8.5). Catalysed by CDP-diacylglycerol---glycerol-3-phosphate 3-phosphatidyltransferase: pgsA (DK389_31550).
- CDP-diacylglycerol + Phosphatidylglycerol => Cardiolipin. Phosphatidylglycerol + CDP-diacylglycerol <=> Cardiolipin + CMP (R02030, EC 2.7.8.41). Catalysed by cardiolipin synthase (CMP-forming): pgsA, DK389_20455.
- Phosphatidylglycerol => Cardiolipin. 2 Phosphatidylglycerol <=> Cardiolipin + Glycerol (R07390, EC 2.7.8.-). Catalysed by cardiolipin synthase A/B: DK389_07730.

## Other genes on the map
- DK389_01730: alpha/beta hydrolase [K01048; EC 3.1.1.5]

## Modules complete in this genome
- Phosphatidylcholine (PC) biosynthesis, PE => PC (M00091)
